GDP-alpha-D-mannose biosynthesis in Syncephalastrum racemosum

Class: Nucleotide-sugar biosynthesis. Proteins placed by automatic annotation (unreviewed entries).

Sub-pathway: alpha-D-mannose 1-phosphate from D-fructose 6-phosphate
Step 1 of 2: mannose-6-phosphate isomerase (EC 5.3.1.8). Genes: BCR43DRAFT_497915 (A0A1X2H308)
  D-mannose 6-phosphate = D-fructose 6-phosphate [RHEA:12356]
Step 2 of 2: phosphomannomutase (EC 5.4.2.8). Genes: BCR43DRAFT_479151 (A0A1X2H2Q8)
  alpha-D-mannose 1-phosphate = D-mannose 6-phosphate [RHEA:11140]

Sub-pathway: GDP-alpha-D-mannose from alpha-D-mannose 1-phosphate (GTP route)
Step 1 of 1: mannose-1-phosphate guanylyltransferase (EC 2.7.7.13). Genes: BCR43DRAFT_463709 (A0A1X2H1Z5), BCR43DRAFT_482383 (A0A1X2HTR4)
  alpha-D-mannose 1-phosphate + GTP + H(+) = GDP-alpha-D-mannose + diphosphate [RHEA:15229]
